A KEGG organism pathway
Organism: Saccharothrix camelliae (Prokaryotes > Bacteria > Actinomycetota > Saccharothrix)
Projected from a reference pathway through KEGG orthologs, so not all of it need apply to this organism.
Only part of this genome's gene assignments is listed here.

[Reactions]
* Enzyme N6-(dihydrolipoyl)lysine => Enzyme N6-(lipoyl)lysine. Enzyme N6-(dihydrolipoyl)lysine + NAD+ <=> Enzyme N6-(lipoyl)lysine + NADH + H+ (R07618, EC 1.8.1.4). Catalysed by dihydrolipoyl dehydrogenase: lpdA (AB0F89_13170), lpdA (AB0F89_36805).

This pathway is Lysine degradation - Saccharothrix camelliae.
KEGG pathway scah00310
Class: Metabolism > Amino acid metabolism
